IMP biosynthesis via de novo pathway in Methylobacterium haplocladii

Class: Purine metabolism. Proteins placed by automatic annotation (unreviewed entries).

Sub-pathway: IMP from 5-formamido-1-(5-phospho-D-ribosyl)imidazole-4-carboxamide
Step 1 of 1: IMP cyclohydrolase (EC 3.5.4.10); phosphoribosylaminoimidazolecarboxamide formyltransferase (EC 2.1.2.3). Genes: purH (MHA02_00060, A0A512IIZ9)
  IMP + H2O = 5-formamido-1-(5-phospho-D-ribosyl)imidazole-4-carboxamide [RHEA:18445]
  (6R)-10-formyltetrahydrofolate + 5-amino-1-(5-phospho-beta-D-ribosyl)imidazole-4-carboxamide = 5-formamido-1-(5-phospho-D-ribosyl)imidazole-4-carboxamide + (6S)-5,6,7,8-tetrahydrofolate [RHEA:22192]

Sub-pathway: N(1)-(5-phospho-D-ribosyl)glycinamide from 5-phospho-alpha-D-ribose 1-diphosphate
Step 1 of 2: amidophosphoribosyltransferase (EC 2.4.2.14). Genes: purF (MHA02_00560, A0A512IJ65)
  5-phospho-beta-D-ribosylamine + L-glutamate + diphosphate = 5-phospho-alpha-D-ribose 1-diphosphate + L-glutamine + H2O [RHEA:14905]
Step 2 of 2: phosphoribosylamine--glycine ligase (EC 6.3.4.13). Genes: purD (MHA02_26080, A0A512IRB0)
  5-phospho-beta-D-ribosylamine + glycine + ATP = N(1)-(5-phospho-beta-D-ribosyl)glycinamide + ADP + phosphate + H(+) [RHEA:17453]

Sub-pathway: N(2)-formyl-N(1)-(5-phospho-D-ribosyl)glycinamide from N(1)-(5-phospho-D-ribosyl)glycinamide (10-formyl THF route)
Step 1 of 1: phosphoribosylglycinamide formyltransferase 1 (EC 2.1.2.2). Genes: purN (MHA02_33260, A0A512ITH5)
  N(1)-(5-phospho-beta-D-ribosyl)glycinamide + (6R)-10-formyltetrahydrofolate = N(2)-formyl-N(1)-(5-phospho-beta-D-ribosyl)glycinamide + (6S)-5,6,7,8-tetrahydrofolate + H(+) [RHEA:15053]

Sub-pathway: 5-amino-1-(5-phospho-D-ribosyl)imidazole from N(2)-formyl-N(1)-(5-phospho-D-ribosyl)glycinamide
Step 1 of 2: phosphoribosylformylglycinamidine synthase (EC 6.3.5.3). Genes: purS (MHA02_09630, A0A512ILL9), purL (MHA02_11170, A0A512ILY3)
  N(2)-formyl-N(1)-(5-phospho-beta-D-ribosyl)glycinamide + L-glutamine + ATP + H2O = 2-formamido-N(1)-(5-O-phospho-beta-D-ribosyl)acetamidine + L-glutamate + ADP + phosphate + H(+) [RHEA:17129]
Step 1 of 2: phosphoribosylformylglycinamidine synthase (EC 6.3.5.3); glutaminase (EC 3.5.1.2). Genes: purQ (MHA02_09620, A0A512ILK3)
  N(2)-formyl-N(1)-(5-phospho-beta-D-ribosyl)glycinamide + L-glutamine + ATP + H2O = 2-formamido-N(1)-(5-O-phospho-beta-D-ribosyl)acetamidine + L-glutamate + ADP + phosphate + H(+) [RHEA:17129]
  L-glutamine + H2O = L-glutamate + NH4(+) [RHEA:15889]
Step 2 of 2: phosphoribosylformylglycinamidine cyclo-ligase (EC 6.3.3.1). Genes: purM (MHA02_33250, A0A512ITB8)
  2-formamido-N(1)-(5-O-phospho-beta-D-ribosyl)acetamidine + ATP = 5-amino-1-(5-phospho-beta-D-ribosyl)imidazole + ADP + phosphate + H(+) [RHEA:23032]

Sub-pathway: 5-amino-1-(5-phospho-D-ribosyl)imidazole-4-carboxylate from 5-amino-1-(5-phospho-D-ribosyl)imidazole (N5-CAIR route)
Step 1 of 2: 5-(carboxyamino)imidazole ribonucleotide synthase (EC 6.3.4.18). Genes: purK (MHA02_28490, A0A512IRX4)
  5-amino-1-(5-phospho-beta-D-ribosyl)imidazole + hydrogencarbonate + ATP = 5-carboxyamino-1-(5-phospho-D-ribosyl)imidazole + ADP + phosphate + 2 H(+) [RHEA:19317]
Step 2 of 2: 5-(carboxyamino)imidazole ribonucleotide mutase (EC 5.4.99.18). Genes: purE (MHA02_28500, A0A512IS05)
  5-carboxyamino-1-(5-phospho-D-ribosyl)imidazole + H(+) = 5-amino-1-(5-phospho-D-ribosyl)imidazole-4-carboxylate [RHEA:13193]

Sub-pathway: 5-amino-1-(5-phospho-D-ribosyl)imidazole-4-carboxamide from 5-amino-1-(5-phospho-D-ribosyl)imidazole-4-carboxylate
Step 1 of 2: phosphoribosylaminoimidazolesuccinocarboxamide synthase (EC 6.3.2.6). Genes: purC1 (MHA02_09500, A0A512ILP6)
  5-amino-1-(5-phospho-D-ribosyl)imidazole-4-carboxylate + L-aspartate + ATP = (2S)-2-[5-amino-1-(5-phospho-beta-D-ribosyl)imidazole-4-carboxamido]succinate + ADP + phosphate + 2 H(+) [RHEA:22628]
Step 2 of 2: adenylosuccinate lyase (EC 4.3.2.2). Genes: purB (MHA02_05430, A0A512IKE8)
  (2S)-2-[5-amino-1-(5-phospho-beta-D-ribosyl)imidazole-4-carboxamido]succinate = 5-amino-1-(5-phospho-beta-D-ribosyl)imidazole-4-carboxamide + fumarate [RHEA:23920]
  N(6)-(1,2-dicarboxyethyl)-AMP = fumarate + AMP [RHEA:16853]
